Histidine metabolism in Barnesiella intestinihominis ERR1203957
Subsystem of AGORA2 Barnesiella intestinihominis ERR1203957, a genome-scale metabolic model of Barnesiella intestinihominis ERR1203957, version 2.01. It holds 11 reactions and 9 genes.

- ATP + 5-Phospho-alpha-D-ribose 1-diphosphate -> Diphosphate + 1-(5-Phosphoribosyl)-ATP in the cytosol. ATP phosphoribosyltransferase (EC 2.4.2.17), encoded by ERR1203957.contigs.RAST.CDS.560.
- H2O + 1-(5-Phosphoribosyl)-ATP -> H+ + Diphosphate + 1-(5-Phosphoribosyl)-AMP in the cytosol. phosphoribosyl-ATP pyrophosphatase (EC 3.6.1.31), encoded by ERR1203957.contigs.RAST.CDS.1803 and ERR1203957.contigs.RAST.CDS.1803.
- H2O + 1-(5-Phosphoribosyl)-AMP -> 1-(5-Phosphoribosyl)-5-[(5-phosphoribosylamino)methylideneamino]imidazole-4-carboxamide in the cytosol. phosphoribosyl-AMP cyclohydrolase (EC 3.5.4.19), encoded by ERR1203957.contigs.RAST.CDS.1803 and ERR1203957.contigs.RAST.CDS.1803.
- 1-(5-Phosphoribosyl)-5-[(5-phosphoribosylamino)methylideneamino]imidazole-4-carboxamide <-> 5-[(5-phospho-1-deoxyribulos-1-ylamino)methylideneamino]-1-(5-phosphoribosyl)imidazole-4-carboxamide in the cytosol. 1-(5-phosphoribosyl)-5-[(5-phosphoribosylamino)methylideneamino)imidazole-4-carboxamide isomerase (EC 5.3.1.16), encoded by ERR1203957.contigs.RAST.CDS.1801.
- L-glutamine + 5-[(5-phospho-1-deoxyribulos-1-ylamino)methylideneamino]-1-(5-phosphoribosyl)imidazole-4-carboxamide -> 5-Amino-1-(5-Phospho-D-ribosyl)imidazole-4-carboxamide + D-erythro-1-(Imidazol-4-yl)glycerol 3-phosphate + L-glutamate + H+ in the cytosol. Imidazole-glycerol-3-phosphate synthase (EC 2.4.2.-), encoded by ERR1203957.contigs.RAST.CDS.1802 and ERR1203957.contigs.RAST.CDS.1800.
- D-erythro-1-(Imidazol-4-yl)glycerol 3-phosphate -> H2O + 3-(Imidazol-4-yl)-2-oxopropyl phosphate in the cytosol. imidazoleglycerol-phosphate dehydratase (EC 4.2.1.19), encoded by ERR1203957.contigs.RAST.CDS.563.
- 2-Oxoglutarate + L-Histidinol phosphate <-> L-glutamate + 3-(Imidazol-4-yl)-2-oxopropyl phosphate in the cytosol. Histidinol-phosphate aminotransferase (EC 2.6.1.9), encoded by unknown gene and ERR1203957.contigs.RAST.CDS.562.
- H2O + L-Histidinol phosphate -> L-Histidinol + phosphate in the cytosol. histidinol-phosphatase (EC 3.1.3.15), encoded by ERR1203957.contigs.RAST.CDS.563.
- L-Histidinol + NAD+ <-> H+ + L-Histidinal + NADH in the cytosol. L-histidinol:NAD+ oxidoreductase, encoded by ERR1203957.contigs.RAST.CDS.561.
- H2O + L-Histidinal + NAD+ -> 2 H+ + L-histidine + NADH in the cytosol. L-histidinal:NAD+ oxidoreductase, encoded by ERR1203957.contigs.RAST.CDS.561.
- H2O + imidazole-4-acetaldehyde + NAD+ -> 2 H+ + imidazol-4-ylacetate + NADH in the cytosol. Imidazole Acetaldeyde Dehydrogenase (EC 1.2.1.3), encoded by ERR1203957.contigs.RAST.CDS.2031.

Genes: ERR1203957.contigs.RAST.CDS.560, ERR1203957.contigs.RAST.CDS.561, ERR1203957.contigs.RAST.CDS.563, ERR1203957.contigs.RAST.CDS.562, ERR1203957.contigs.RAST.CDS.1802, ERR1203957.contigs.RAST.CDS.1800, ERR1203957.contigs.RAST.CDS.2031, ERR1203957.contigs.RAST.CDS.1803, ERR1203957.contigs.RAST.CDS.1801